EMBL GEMs Phycicoccus dokdonensis DSM 22329: Valine, leucine, and isoleucine metabolism
Organism: Phycicoccus dokdonensis DSM 22329
19 reactions and 14 genes.
The model file names no subsystems; reactions are grouped by the subsystem or pathway that their identifiers have in BiGG, VMH, KEGG or MetaCyc, so a group may be only a fragment of its pathway.

1. 3-hydroxyisobutyryl-CoA hydrolase (3HBCOAHL), EC 3.1.2.4
   H2O + (S)-3-Hydroxyisobutyryl-CoA → CoA + H+ + 3-Hydroxy-2-methylpropanoate  (cytosol)

2. 3-hydroxyisobutyrate dehydrogenase (HIBDkt), EC 1.1.1.35
   NAD+ + 3-Hydroxy-2-methylpropanoate → H+ + NADH + (S)-Methylmalonate semialdehyde  (cytosol)

3. Acetolactate synthase (ACLS), EC 2.2.1.6
   H+ + 2 Pyruvate → (S)-2-Acetolactate + CO2  (cytosol)
   Genes: WP_056922718.1 and WP_091780575.1

4. Ketol-acid reductoisomerase (2,3-dihydroxy-3-methylbutanoate) (KARA1), EC 1.1.1.86
   (R)-2,3-Dihydroxy-3-methylbutanoate + NADP+ ⇌ (S)-2-Acetolactate + H+ + NADPH  (cytosol)
   Genes: WP_091789064.1

5. Acyl CoA dehydrogenase  isobutyryl CoA (ACOADH2), EC 1.3.99.2
   O2 + 2 Isobutyryl-CoA → 2 H2O + 2 2-Methylprop-2-enoyl-CoA  (cytosol)
   Genes: WP_091784722.1

6. Dihydroxy-acid dehydratase (2,3-dihydroxy-3-methylbutanoate) (DHAD1), EC 4.2.1.9
   (R)-2,3-Dihydroxy-3-methylbutanoate → 3-Methyl-2-oxobutanoate + H2O  (cytosol)

7. 2-isopropylmalate synthase (IPPS), EC 2.3.3.13
   3-Methyl-2-oxobutanoate + Acetyl-CoA + H2O → 3-Carboxy-3-hydroxy-4-methylpentanoate + CoA + H+  (cytosol)
   Genes: WP_091780609.1 or WP_091783456.1

8. 2-isopropylmalate hydratase (IPPMIb), EC 4.2.1.33
   2-Isopropylmaleate + H2O ⇌ 3-Carboxy-3-hydroxy-4-methylpentanoate  (cytosol)
   Genes: WP_091780626.1 and WP_091780631.1

9. Valine dehydrogenase (VALDHr), EC 1.4.1.23, 1.4.1.9
   H2O + NAD+ + L-Valine ⇌ 3-Methyl-2-oxobutanoate + H+ + NADH + Ammonium  (cytosol)
   Genes: WP_091789940.1

10. Valine transaminase (VALTA), EC 2.6.1.6
   2-Oxoglutarate + L-Valine ⇌ 3-Methyl-2-oxobutanoate + L-Glutamate  (cytosol)
   Genes: WP_091780587.1 or WP_091782036.1

11. Isoleucine transaminase (ILETA), EC 2.6.1.42
   2-Oxoglutarate + L-Isoleucine ⇌ (S)-3-Methyl-2-oxopentanoate + L-Glutamate  (cytosol)
   Genes: WP_091780587.1 or WP_091782036.1

12. Leucine transaminase (LEUTA), EC 2.6.1.67
   2-Oxoglutarate + L-Leucine ⇌ 4-Methyl-2-oxopentanoate + L-Glutamate  (cytosol)
   Genes: WP_091780587.1 or WP_091782036.1

13. L leucine dehydrogenase (LLEUDr), EC 1.4.1.9
   H2O + L-Leucine + NAD+ ⇌ 4-Methyl-2-oxopentanoate + H+ + NADH + Ammonium  (cytosol)
   Genes: WP_091789940.1

14. 3-isopropylmalate dehydrogenase (IPMD), EC 1.1.1.85
   3-Carboxy-2-hydroxy-4-methylpentanoate + NAD+ → 3-Carboxy-4-methyl-2-oxopentanoate + H+ + NADH  (cytosol)
   Genes: WP_091780585.1

15. 2-Oxo-4-methyl-3-carboxypentanoate decarboxylation (OMCDC), EC 1.1.1.85
   3-Carboxy-4-methyl-2-oxopentanoate + H+ → 4-Methyl-2-oxopentanoate + CO2  (cytosol)
   Genes: none (spontaneous)

16. 3-isopropylmalate dehydratase (IPPMIa), EC 4.2.1.33
   3-Carboxy-2-hydroxy-4-methylpentanoate ⇌ 2-Isopropylmaleate + H2O  (cytosol)
   Genes: WP_091780626.1 and WP_091780631.1

17. L-threonine deaminase (THRD_L), EC 4.3.1.19
   L-Threonine → 2-Oxobutanoate + Ammonium  (cytosol)
   Genes: WP_091784957.1 or WP_091789838.1

18. 2-aceto-2-hydroxybutanoate synthase (ACHBS), EC 2.2.1.6
   2-Oxobutanoate + H+ + Pyruvate → (S)-2-Aceto-2-hydroxybutanoate + CO2  (cytosol)

19. Ketol-acid reductoisomerase (2-Acetolactate) (KARA2), EC 1.1.1.86
   (S)-2-Aceto-2-hydroxybutanoate + H+ + NADPH ⇌ (R)-2,3-Dihydroxy-3-methylpentanoate + NADP+  (cytosol)
   Genes: WP_091789064.1